L-kynurenine degradation in Paracoccus methylarcula

Class: Amino-acid degradation. Proteins placed by automatic annotation (unreviewed entries).

Sub-pathway: L-alanine and anthranilate from L-kynurenine
Step 1 of 1: kynureninase (EC 3.7.1.3). Genes: kynU (A7A09_005805, A0A3R7LKQ7)
  L-kynurenine + H2O = anthranilate + L-alanine + H(+) [RHEA:16813]
  3-hydroxy-L-kynurenine + H2O = 3-hydroxyanthranilate + L-alanine + H(+) [RHEA:25143]
